propanoate fermentation to 2-methylbutanoate in Saccharina latissima
Subsystem of 16bestgem Saccharina latissima FEMALE, a genome-scale metabolic model of Saccharina latissima. It holds 3 reactions and 9 genes.

1. (2S,3S)-3-hydroxy-2-methylbutanoyl-CoA:NAD+ oxidoreductase
   NAD+ + (2S,3S)-3-hydroxy-2-methylbutanoyl-CoA ⇌ H+ + NADH + 2-methylacetoacetyl-CoA  (cytosol)
   Genes: S_latissima_F_contig94_17151_1

2. Propanoyl-CoA:acetyl-CoA C-acyltransferase
   2-methylacetoacetyl-CoA + CoA ⇌ propanoyl-CoA + acetyl-CoA  (cytosol)
   Genes: (S_latissima_F_contig6_13779_1) or (S_latissima_F_contig2238_6889_1) or (S_latissima_F_contig2690_8387_1) or (S_latissima_F_contig182_5129_1 and S_latissima_F_contig182_5130_1) or (S_latissima_F_contig182_5130_1) or (S_latissima_F_contig166_4390_1)

3. 2-methyl branched chain acyl-CoA dehydrogenase
   (2S)-2-methylbutanoyl-CoA + an oxidized electron-transfer flavoprotein + H+ ⇌ (E)-2-methylcrotonoyl-CoA + a reduced electron-transfer flavoprotein  (cytosol)
   Genes: (S_latissima_F_contig1610_4178_1) or (S_latissima_F_contig1132_1108_1)